One subsystem of EMBL GEMs Lactobacillus senmaizukei DSM 21775 NBRC 103853, a genome-scale metabolic model of Lactobacillus senmaizukei DSM 21775 NBRC 103853: 3 reactions and 1 gene.
The model file names no subsystems; reactions are grouped by the subsystem or pathway that their identifiers have in BiGG, VMH, KEGG or MetaCyc, so a group may be only a fragment of its pathway.

1. Mannase
   H2O + Mannotetraose → D-Mannose + Mannotriose (beta-1,4)  (cytosol)
   Genes: WP_061776802.1

2. Mannase
   H2O + Mannotriose (beta-1,4) → D-Mannose + Mannobiose (beta-1,4)  (cytosol)
   Genes: WP_061776802.1

3. Mannase
   H2O + Mannobiose (beta-1,4) → 2 D-Mannose  (cytosol)
   Genes: WP_061776802.1

Subsystem: Mannan Metabolism